Organism: Miscanthus sinensis
Source: MapMan bin assignment (PLAZA 5.0)

Genes assigned to this bin (7):
Misin14G099700, Misin02G269600, Misin02G320700, Misin13G198800, Misin01G277700, Misin03G337200, Misin01G328500

MapMan bin: Amino acid metabolism > biosynthesis > shikimate family > shikimate pathway > 3-deoxy-D-arabino-heptulosonate 7-phosphate (DAHP) synthase
Identifier: 4.1.5.1.1
Parent bin: Amino acid metabolism > biosynthesis > shikimate family > shikimate pathway
